One subsystem of EMBL GEMs Streptomyces canus DSM 40275, a genome-scale metabolic model of Streptomyces canus DSM 40275: 7 reactions and 9 genes.
The model file names no subsystems; reactions are grouped by the subsystem or pathway that their identifiers have in BiGG, VMH, KEGG or MetaCyc, so a group may be only a fragment of its pathway.

1. BMNMSHS
   Mycothiol (reduced) + Bimane => 2 H+ + Bimane conjugated mycothiol (mtb)  (cytosol)

2. Cys-1D-myo-inositol 2-deoxy-D-glucopyranoside synthase
   ATP + L-Cysteine + 1D-myo-inositol 2-deoxy-D-glucopyranoside => AMP + 2 H+ + Diphosphate + Cys-1D-myo-inositol 2-deoxy-D-glucopyranoside  (cytosol)
   Genes: WP_057614353.1

3. Formyl coa hydrolase, EC 3.1.2.10
   Formyl-CoA + H2O => Coenzyme A + Formate + H+  (cytosol)
   Genes: WP_062051004.1

4. MYCTR
   Nicotinamide adenine dinucleotide phosphate + 2 Mycothiol (reduced) <=> H+ + Nicotinamide adenine dinucleotide phosphate - reduced + Mycothiol (oxidized - dimer)  (cytosol)
   Genes: WP_062049610.1

5. MYCTR2
   Oxidized glutathione + 2 Mycothiol (reduced) <=> 2 Reduced glutathione + Mycothiol (oxidized - dimer)  (cytosol)
   Genes: WP_062049610.1

6. Peroxidase (multiple substrates), EC 1.11.1.7
   Hydrogen peroxide + Methanol => Formaldehyde + 2 H2O  (cytosol)
   Genes: WP_062036030.1

7. Aldehyde dehydrogenase  formaldehyde  NAD, EC 1.2.1.46
   Formaldehyde + H2O + Nicotinamide adenine dinucleotide => Formate + 2 H+ + Nicotinamide adenine dinucleotide - reduced  (cytosol)
   Genes: WP_062036016.1 or WP_062039999.1 or WP_062045929.1 or WP_062051771.1 or WP_062052169.1

Subsystem: Redox Metabolism